Organism: Coraliomargarita akajimensis DSM 45221. Proteins placed by automatic annotation (unreviewed entries).

Sub-pathway: protein N(6)-(lipoyl)lysine from octanoyl-[acyl-carrier-protein]
Step 1 of 2: lipoyl(octanoyl) transferase (EC 2.3.1.181). Genes: lipB (Caka_1469, D5EJ89)
  octanoyl-[ACP] + L-lysyl-[protein] = N(6)-octanoyl-L-lysyl-[protein] + holo-[ACP] + H(+) [RHEA:17665]
Step 2 of 2: lipoyl synthase (EC 2.8.1.8). Genes: lipA (Caka_1470, D5EJ90)
  [[Fe-S] cluster scaffold protein carrying a second [4Fe-4S](2+) cluster] + N(6)-octanoyl-L-lysyl-[protein] + 2 oxidized [2Fe-2S]-[ferredoxin] + 2 S-adenosyl-L-methionine + 4 H(+) = [[Fe-S] cluster scaffold protein] + N(6)-[(R)-dihydrolipoyl]-L-lysyl-[protein] + 4 Fe(3+) + 2 hydrogen sulfide + 2 5'-deoxyadenosine + 2 L-methionine + 2 reduced [2Fe-2S]-[ferredoxin] [RHEA:16585]

Pathway: protein lipoylation via endogenous pathway (protein modification) in Coraliomargarita akajimensis DSM 45221.
